Organism: Methanobrevibacter gottschalkii DSM 11977. Proteins placed by automatic annotation (unreviewed entries).

Sub-pathway: CoA from (R)-pantothenate
Step 4 of 5: pantetheine-phosphate adenylyltransferase (EC 2.7.7.3). Genes: coaD (EDC42_0935, A0A3N5BW31)
  (R)-4'-phosphopantetheine + ATP + H(+) = 3'-dephospho-CoA + diphosphate [RHEA:19801]

Not placed at a step:
Member: aspartate 1-decarboxylase (EC 4.1.1.11); tyrosine decarboxylase (EC 4.1.1.25). Genes: mfnA (EDC42_0132, A0A3N5BZN6)
  L-aspartate + H(+) = beta-alanine + CO2 [RHEA:19497]
  L-tyrosine + H(+) = tyramine + CO2 [RHEA:14345]
Member: 4-phosphopantoate--beta-alanine ligase (EC 6.3.2.36). Genes: EDC42_1245 (A0A3N5B3L6)
  (R)-4-phosphopantoate + beta-alanine + ATP = (R)-4'-phosphopantothenate + AMP + diphosphate + H(+) [RHEA:27930]
Member: pantoate kinase (EC 2.7.1.169). Genes: EDC42_1607 (A0A3N5B052)
  (R)-pantoate + ATP = (R)-4-phosphopantoate + ADP + H(+) [RHEA:28246]
Member: GTP-dependent dephospho-CoA kinase (EC 2.7.1.237). Genes: EDC42_1530 (A0A3N5B0X5)
  3'-dephospho-CoA + GTP = GDP + CoA + H(+) [RHEA:61156]

Pathway: coenzyme A biosynthesis (cofactor biosynthesis) in Methanobrevibacter gottschalkii DSM 11977.
